Organism: Flammeovirga MY04, genome GCF_001682195.2 (Bacteroidota); 5 of 46 orthologous groups of one pathway present.

- Cas3, CRISPR-Cas type I system-associated endonuclease/helicase Cas3 (COG1203): MY04_RS28005 (WP_066217036.1, 712 aa)
- Cas2, CRISPR/Cas system-associated endoribonuclease Cas2 (COG1343): MY04_RS28030 (WP_066217071.1, 86 aa)
- Cas4, CRISPR/Cas system-associated exonuclease Cas4, RecB family (COG1468): MY04_RS28020 (WP_066217044.1, 167 aa)
- Cas1, CRISPR-Cas system-associated integrase Cas1 (COG1518): MY04_RS28025 (WP_066217047.1, 334 aa)
- Cas6, CRISPR/Cas system endoribonuclease Cas6, RAMP superfamily (COG1583): MY04_RS00610 (WP_066204819.1, 238 aa), MY04_RS27995 (WP_066217028.1, 217 aa)
Not found in this genome: Csm5 (COG1332), Cmr4 (COG1336), Csm3 (COG1337), Cas10 (COG1353), Cmr1 (COG1367), Csm2 (COG1421), Csx1 (COG1517), Csm4 (COG1567), Cmr6 (COG1604), Cas5 (COG1688), Cmr3 (COG1769), Cas7 (COG1857), Cas3 (COG2254), Cmr5 (COG3337), Csa3 (COG3415), Cas9 (COG3513), Cas7 (COG3649), Csm6 (COG4006), Cas4 (COG4343), Cas6a (COG5551), Cas10d (COG5930), Cas12a (COG5931), Cas3f (COG5932), Cas5f (COG5933), Cas6e (COG5934), Cas6f (COG5935), Cas7f (COG5936), Cas8a4 (COG5937), Cas8b1 (COG5938), Cas8b2 (COG5939), Cas8b3 (COG5940), Cas8c (COG5941), Cas8e (COG5942), Cas8f (COG5943), Cas8g1 (COG5944), Csb1gr7 (COG5945), Csb5gr5 (COG5946), Csc1gr5 (COG5947), Csc2gr7 (COG5948), Cse2gr11 (COG5949), Csx10gr5 (COG5950)

Pathway or system: CRISPR-Cas system.
